Ascorbate and aldarate metabolism - Thermacetogenium phaeum
KEGG pathway tpz00053
Organism: Thermacetogenium phaeum (Prokaryotes > Bacteria > Clostridia > Thermacetogenium)
The steps and any description are KEGG's general ones. This genome's genes are matched to them by orthology.
Class: Metabolism > Carbohydrate metabolism

UDP-GlcA/GalA biosynthesis, UDP-Glc => UDP-GlcA => UDP-GalA (module M00999, complete in this genome)
1) UDP-glucose => UDP-glucuronate. UDP-glucose + H2O + 2 NAD+ <=> UDP-glucuronate + 2 NADH + 2 H+ (R00286, EC 1.1.1.22). Catalysed by UDPglucose 6-dehydrogenase: tuaD (Tph_c02690).
2) UDP-glucuronate <=> UDP-D-galacturonate (R01385, EC 5.1.3.6). Catalysed by UDP-glucuronate 4-epimerase: Tph_c02700.

Further reactions
* D-Glucuronolactone <=> D-Glucarate. D-Glucuronolactone + NAD+ + 2 H2O <=> D-Glucarate + NADH + H+ (R02957, EC 1.2.1.3). Catalysed by aldehyde dehydrogenase (NAD+): aldA (Tph_c21630).
* 2,5-Dioxopentanoate <=> 2-Oxoglutarate. 2,5-Dioxopentanoate + NADP+ + H2O <=> 2-Oxoglutarate + NADPH + H+ (R00264, EC 1.2.1.3). Catalysed by aldehyde dehydrogenase (NAD+): aldA.

Modules complete in this genome
* UDP-GlcA/GalA biosynthesis, UDP-Glc => UDP-GlcA => UDP-GalA (M00999)
